Target: Smc4
Organism: Mus musculus (translated from human by orthology)
Identifier: Q8CG47
Protein name: Structural maintenance of chromosomes protein 4

Regulation collected from pathway and interaction resources:
- Cdk2 (Cyclin-dependent kinase 2) acts on Smc4 [InnateDB, NetworKIN; PMID 21319273, 17570479]
- Atr acts on Smc4 [SPIKE; PMID 17478428]
- Signalling regulators without a cited paper, each activates Smc4: Aurkb [Wang]
- Signalling regulators without a cited paper, each inhibits Smc4: Csnk2a1, Csnk2a2 [KEGG-MEDICUS]
- Ar (Androgen receptor) regulates transcription of Smc4 [HTRIdb; PMID 20610535]
- E2f4 (Transcription factor E2F4) induces transcription of Smc4 [DoRothEA-A, HTRIdb, PAZAR, ReMap, RegNetwork, TRED, DoRothEA confidence A; PMID 17531812]
- Foxp3 (Forkhead box protein P3) regulates transcription of Smc4 [HTRIdb; PMID 20554955]
- Transcription factors without a cited paper, each regulates transcription of Smc4: E2f1 [ENCODE-proximal, JASPAR, RegNetwork, TRED, DoRothEA confidence C]
- Binding partners, no direction known: Ncapd2 [HPRD, Wang; PMID 10958694]; Ncapd3 [HINT, Wang; PMID 26496610, 29028794]; Ncaph [HINT, IntAct, SPIKE, Wang; PMID 17268547, 26496610, 35271311]; Ncaph2 [HINT, IntAct, SPIKE; PMID 17268547, 33961781]; Smc2 [HINT, HPRD, IntAct, SPIKE, Wang; PMID 17113138, 17268547, 9789013, 30021884, 17145710]